# Biosynthesis of unsaturated fatty acids - Methylocella tundrae
KEGG pathway mtun01040
Organism: Methylocella tundrae (Prokaryotes > Bacteria > Alphaproteobacteria > Methylocella)
Projected from a reference pathway through KEGG orthologs, so not all of it need apply to this organism.
Class: Metabolism > Lipid metabolism

## Reactions
Palmitoyl-CoA => Hexadecanoic acid. Palmitoyl-CoA + H2O <=> CoA + Hexadecanoic acid (R01274, EC 3.1.2.2, 3.1.2.20, 3.1.2.-). Catalysed by acyl-CoA thioesterase I: MTUNDRAET4_3802, MTUNDRAET4_3846; acyl-CoA thioesterase II: tesB (MTUNDRAET4_3162); acyl-CoA thioesterase: MTUNDRAET4_0503.
